# Two-component system - Roseivivax marinus
KEGG pathway rmh02020
Organism: Roseivivax marinus (Prokaryotes > Bacteria > Alphaproteobacteria > Roseivivax)
Projected from a reference pathway through KEGG orthologs, so not all of it need apply to this organism.
Class: Environmental Information Processing > Signal transduction

Two-component signal transduction systems enable bacteria to sense, respond, and adapt to changes in their environment or in their intracellular state. Each two-component system consists of a sensor protein-histidine kinase (HK) and a response regulator (RR). In the prototypical two-component pathway, the sensor HK phosphorylates its own conserved His residue in response to a signal(s) in the environment. Subsequently, the phosphoryl group of HK is transferred onto a specific Asp residue on the RR. The activated RR can then effect changes in cellular physiology, often by regulating gene expression. Two-component pathways thus often enable cells to sense and respond to stimuli by inducing changes in transcription.

[Interactions and regulation (reference wiring, genes placed by orthology)]
* Orthophosphate is linked to LVO79_08140 [phoR] (relation type not given).
* LVO79_08140 [phoR] activates phoB by phosphorylation.
* phoB induces expression of LVO79_10365 [ALP].
* Potassium cation is linked to LVO79_07345 [envZ] (relation type not given).
* LVO79_07345 [envZ] activates LVO79_14895 [ompR] by phosphorylation.
* LVO79_13335 [glnD] activates LVO79_07515 [glnB]/LVO79_17995 [glnB].
* LVO79_07515 [glnB]/LVO79_17995 [glnB] activates LVO79_07900 [glnL].
* LVO79_07900 [glnL] activates LVO79_07905 [glnG] by phosphorylation.
* LVO79_07905 [glnG] induces expression of glnA group (glnA, LVO79_03525 [glnA], LVO79_13765 [glnA], LVO79_13775 [glnA]).
* Nitrogen is linked to LVO79_07900 [glnL] and LVO79_07910 [ntrY] (relation type not given).
* LVO79_07910 [ntrY] activates LVO79_07915 [ntrX] by phosphorylation.
* Succinate/(S)-Malate/L-Aspartate is linked to LVO79_06780 [dctB] (relation type not given).
* LVO79_13365 [chvG] activates LVO79_13370 [chvI] by phosphorylation.
* The complex of LVO79_09045 [cheA] + LVO79_01510 [mcp]/LVO79_02060 [mcp]/LVO79_10945 [mcp] + LVO79_09040 [cheW] activates LVO79_09030 [cheY]/LVO79_09050 [cheY] by phosphorylation.
* LVO79_09035 [cheR] activates LVO79_01510 [mcp]/LVO79_02060 [mcp]/LVO79_10945 [mcp] by methylation.
* LVO79_06705 [cckA] activates LVO79_10190 [chpT] by phosphorylation.
* LVO79_10190 [chpT] activates LVO79_10960 [ctrA] by phosphorylation.
* LVO79_16605 [regB] activates LVO79_16615 [regA] by phosphorylation.
* LVO79_16615 [regA] induces expression of pufM group (pufM, pufL, LVO79_17445 [pufA], LVO79_17440 [pufB]), puhA, LVO79_11645 [CYC]/LVO79_14155 [CYC]/LVO79_17300 [CYC], petA, petB, LVO79_12980 [CYC1], ccoN, ccoO, LVO79_16255 [ccoQ], ccoP, LVO79_06215 [cydA] and cydB.

[Genes]
* LVO79_08140: ATP-binding protein [K07636; EC 2.7.13.3]
* phoB (LVO79_08110): phosphate regulon transcriptional regulator PhoB [K07657]
* LVO79_10365: alkaline phosphatase [K01077; EC 3.1.3.1]
* LVO79_08135: substrate-binding domain-containing protein [K02040]
* LVO79_17800: phosphate ABC transporter substrate-binding/OmpA family protein [K02040]
* LVO79_07345: ATP-binding protein [K07638; EC 2.7.13.3]
* LVO79_14895: response regulator [K07659]
* LVO79_01760: trypsin-like peptidase domain-containing protein [K04771; EC 3.4.21.107]
* LVO79_11835: DegQ family serine endoprotease [K04771; EC 3.4.21.107]
* LVO79_20095: flagellar protein [K02406]
* motA (LVO79_20200): flagellar motor stator protein MotA [K02556]
* LVO79_00080: tripartite tricarboxylate transporter permease [K07793]
* LVO79_02515: tripartite tricarboxylate transporter permease [K07793]
* LVO79_09125: tripartite tricarboxylate transporter permease [K07793]
* LVO79_18975: tripartite tricarboxylate transporter permease [K07793]
* LVO79_19560: tripartite tricarboxylate transporter permease [K07793]
* LVO79_20410: tripartite tricarboxylate transporter permease [K07793]
* LVO79_20420: tripartite tricarboxylate transporter TctB family protein [K07794]
* LVO79_02505: tripartite tricarboxylate transporter substrate binding protein [K07795]
* LVO79_09115: tripartite tricarboxylate transporter substrate binding protein [K07795]
* LVO79_15480: tricarboxylate transporter [K07795]
* LVO79_19370: tricarboxylate transporter [K07795]
* LVO79_19570: tripartite tricarboxylate transporter substrate binding protein [K07795]
* LVO79_20415: tripartite tricarboxylate transporter substrate binding protein [K07795]
* LVO79_10155: COX15/CtaA family protein [K02259; EC 1.17.99.9]
* dnaA (LVO79_00005): chromosomal replication initiator protein DnaA [K02313]
* LVO79_13365: sensor histidine kinase [K14980; EC 2.7.13.3]
* LVO79_13370: response regulator transcription factor [K14981]
* LVO79_00245: CoA ester lyase [K01644; EC 4.1.3.34]
* LVO79_06000: nucleotide sugar dehydrogenase [K00066; EC 1.1.1.132]
* LVO79_04895: hypothetical protein [K02651]
* LVO79_12355: hypothetical protein [K02651]
* LVO79_12360: hypothetical protein [K02651]
* cpaB (LVO79_04890): Flp pilus assembly protein CpaB [K02279]
* cpaB (LVO79_12365): Flp pilus assembly protein CpaB [K02279]
* LVO79_12370: type II and III secretion system protein family protein [K02280]
* LVO79_04870: AAA family ATPase [K02282]
* LVO79_12380: AAA family ATPase [K02282]
* LVO79_04865: CpaF family protein [K02283; EC 7.4.2.8]
* LVO79_12385: CpaF family protein [K02283; EC 7.4.2.8]
* LVO79_04860: type II secretion system F family protein [K12510]
* LVO79_12390: type II secretion system F family protein [K12510]
* LVO79_04855: type II secretion system F family protein [K12511]
* LVO79_12395: type II secretion system F family protein [K12511]
* LVO79_13335: [protein-PII] uridylyltransferase [K00990; EC 2.7.7.59]
* LVO79_07515: P-II family nitrogen regulator [K04751]
* LVO79_17995: P-II family nitrogen regulator [K04751]
* LVO79_07900: ATP-binding protein [K07708; EC 2.7.13.3]
* LVO79_07905: sigma-54-dependent Fis family transcriptional regulator [K07712]
* LVO79_03525: glutamine synthetase family protein [K01915; EC 6.3.1.2]
* glnA (LVO79_07510): type I glutamate--ammonia ligase [K01915; EC 6.3.1.2]
* LVO79_13765: glutamine synthetase family protein [K01915; EC 6.3.1.2]
* LVO79_13775: glutamine synthetase family protein [K01915; EC 6.3.1.2]
* LVO79_07910: PAS domain-containing sensor histidine kinase [K13598; EC 2.7.13.3]
* LVO79_07915: sigma-54 dependent transcriptional regulator [K13599]
* LVO79_07140: TIGR00366 family protein [K02106]
* LVO79_07445: TIGR00366 family protein [K02106]
* LVO79_01235: acetyl-CoA C-acetyltransferase [K00626; EC 2.3.1.9]
* LVO79_03665: acetyl-CoA C-acetyltransferase [K00626; EC 2.3.1.9]
* LVO79_07190: acetyl-CoA C-acetyltransferase [K00626; EC 2.3.1.9]
* LVO79_15670: acetyl-CoA C-acyltransferase family protein [K00626; EC 2.3.1.9]
* LVO79_19015: acetyl-CoA C-acetyltransferase [K00626; EC 2.3.1.9]
* LVO79_06780: ATP-binding protein [K10125; EC 2.7.13.3]
* LVO79_09035: chemotaxis protein [K00575; EC 2.1.1.80]
* LVO79_01510: methyl-accepting chemotaxis protein [K03406]
* LVO79_02060: PAS domain-containing methyl-accepting chemotaxis protein [K03406]
* LVO79_10945: methyl-accepting chemotaxis protein [K03406]
* LVO79_09040: chemotaxis protein CheW [K03408]
* LVO79_09045: chemotaxis protein CheA [K03407; EC 2.7.13.3]
* LVO79_09030: response regulator [K03413]
* LVO79_09050: response regulator [K03413]
* LVO79_06705: ATP-binding protein [K13587; EC 2.7.13.3]
* LVO79_10190: histidine phosphotransferase family protein [K13588]
* LVO79_10960: response regulator transcription factor [K13584]
* dctP (LVO79_00035): TRAP transporter substrate-binding protein DctP [K11688]
* dctP (LVO79_00200): TRAP transporter substrate-binding protein DctP [K11688]
* dctP (LVO79_02470): TRAP transporter substrate-binding protein DctP [K11688]
* LVO79_02535: TRAP transporter substrate-binding protein [K11688]
* LVO79_03520: TRAP transporter substrate-binding protein [K11688]
* LVO79_05220: DctP family TRAP transporter solute-binding subunit [K11688]
* dctP (LVO79_05520): TRAP transporter substrate-binding protein DctP [K11688]
* dctP (LVO79_05880): TRAP transporter substrate-binding protein DctP [K11688]
* LVO79_05965: DctP family TRAP transporter solute-binding subunit [K11688]
* LVO79_07040: TRAP transporter substrate-binding protein [K11688]
* LVO79_07170: C4-dicarboxylate TRAP transporter substrate-binding protein [K11688]
* LVO79_09160: TRAP transporter substrate-binding protein [K11688]
* dctP (LVO79_09245): TRAP transporter substrate-binding protein DctP [K11688]
* LVO79_09265: TRAP transporter substrate-binding protein [K11688]
* dctP (LVO79_09675): TRAP transporter substrate-binding protein DctP [K11688]
* LVO79_09680: TRAP transporter substrate-binding protein [K11688]
* LVO79_10570: TRAP transporter substrate-binding protein [K11688]
* LVO79_11355: TRAP transporter substrate-binding protein [K11688]
* LVO79_11465: C4-dicarboxylate TRAP transporter substrate-binding protein [K11688]
* LVO79_15580: TRAP transporter substrate-binding protein [K11688]
* LVO79_16125: C4-dicarboxylate TRAP transporter substrate-binding protein [K11688]
* dctP (LVO79_16395): TRAP transporter substrate-binding protein DctP [K11688]
* LVO79_17580: TRAP transporter substrate-binding protein [K11688]
* LVO79_19480: TRAP transporter substrate-binding protein [K11688]
* LVO79_19765: TRAP transporter substrate-binding protein [K11688]
* LVO79_00040: TRAP transporter small permease [K11689]
* LVO79_00190: TRAP transporter small permease [K11689]
* LVO79_02465: TRAP transporter small permease [K11689]
* LVO79_02530: TRAP transporter small permease [K11689]
* LVO79_03510: TRAP transporter small permease subunit [K11689]
* LVO79_05225: TRAP transporter small permease [K11689]
* LVO79_05525: TRAP transporter small permease [K11689]
* LVO79_05885: TRAP transporter small permease subunit [K11689]
* LVO79_05960: TRAP transporter small permease [K11689]
* LVO79_07025: TRAP transporter small permease subunit [K11689]
* LVO79_07160: TRAP transporter small permease [K11689]
* LVO79_09240: TRAP transporter small permease [K11689]
* LVO79_09260: TRAP transporter small permease [K11689]
* LVO79_09685: TRAP transporter small permease subunit [K11689]
* LVO79_10575: TRAP transporter small permease [K11689]
* LVO79_11360: TRAP transporter small permease [K11689]
* LVO79_11460: TRAP transporter small permease [K11689]
* LVO79_15585: TRAP transporter small permease [K11689]
* LVO79_16130: TRAP transporter small permease [K11689]
* LVO79_16405: TRAP transporter small permease subunit [K11689]
* LVO79_17575: TRAP transporter small permease [K11689]
* LVO79_19485: TRAP transporter small permease [K11689]
* LVO79_19770: TRAP transporter small permease [K11689]
* LVO79_00045: TRAP transporter large permease [K11690]
* LVO79_00195: TRAP transporter large permease [K11690]
* LVO79_02460: TRAP transporter large permease [K11690]
* LVO79_02525: TRAP transporter large permease [K11690]
* LVO79_03515: TRAP transporter large permease subunit [K11690]
* LVO79_05230: TRAP transporter large permease [K11690]
* LVO79_05530: TRAP transporter large permease subunit [K11690]
* LVO79_05890: TRAP transporter large permease subunit [K11690]
* LVO79_05955: TRAP transporter large permease [K11690]
* LVO79_07030: TRAP transporter large permease subunit [K11690]
* LVO79_07165: TRAP transporter large permease [K11690]
* LVO79_09170: TRAP transporter large permease subunit [K11690]
* LVO79_09235: TRAP transporter large permease [K11690]
* LVO79_09255: TRAP transporter large permease [K11690]
* LVO79_09690: TRAP transporter large permease subunit [K11690]
* LVO79_10580: TRAP transporter large permease subunit [K11690]
* LVO79_11365: TRAP transporter large permease [K11690]
* LVO79_11455: TRAP transporter large permease [K11690]
* LVO79_15590: TRAP transporter large permease [K11690]
* LVO79_16135: TRAP transporter large permease [K11690]
* LVO79_16400: TRAP transporter large permease subunit [K11690]
* LVO79_17570: TRAP transporter large permease [K11690]
* LVO79_19490: TRAP transporter large permease [K11690]
* LVO79_19775: TRAP transporter large permease [K11690]
* LVO79_16605: ActS/PrrB/RegB family redox-sensitive histidine kinase [K15011; EC 2.7.13.3]
* LVO79_16615: ActR/PrrA/RegA family redox response regulator transcription factor [K15012]
* pufM (LVO79_17455): photosynthetic reaction center subunit M [K08929]
* pufL (LVO79_17450): photosynthetic reaction center subunit L [K08928]
* LVO79_17445: light-harvesting protein [K08926]
* LVO79_17440: light-harvesting protein [K08927]
* puhA (LVO79_15035): photosynthetic reaction center subunit H [K13991]
* petA (LVO79_12970): ubiquinol-cytochrome c reductase iron-sulfur subunit [K00411; EC 7.1.1.8]
* petA (LVO79_18570): ubiquinol-cytochrome c reductase iron-sulfur subunit [K00411; EC 7.1.1.8]
* petB (LVO79_12975): cytochrome b [K00412]
* LVO79_12980: cytochrome c1 [K00413]
* LVO79_11645: c-type cytochrome [K08738]
* LVO79_14155: cytochrome c family protein [K08738]
* LVO79_17300: cytochrome c family protein [K08738]
* ccoN (LVO79_16265): cytochrome-c oxidase, cbb3-type subunit I [K00404; EC 7.1.1.9]
* ccoO (LVO79_16260): cytochrome-c oxidase, cbb3-type subunit II [K00405]
* LVO79_16255: CcoQ/FixQ family Cbb3-type cytochrome c oxidase assembly chaperone [K00407]
* ccoP (LVO79_16250): cytochrome-c oxidase, cbb3-type subunit III [K00406]
* LVO79_06215: cytochrome ubiquinol oxidase subunit I [K00425; EC 7.1.1.7]
* cydB (LVO79_06220): cytochrome d ubiquinol oxidase subunit II [K00426; EC 7.1.1.7]
* LVO79_10480: TolC family outer membrane protein [K12340]
* LVO79_03825: polysaccharide biosynthesis/export family protein [K01991]
* LVO79_02730: low molecular weight phosphotyrosine protein phosphatase [K25307; EC 3.1.3.48]
* LVO79_16150: acetyl-CoA C-acyltransferase [K00626; EC 2.3.1.9]
